Protein biosynthesis > organelle machinery > mitochondrial ribosome > large ribosomal subunit proteome > component mtRPL27
Chenopodium quinoa, MapMan bin assignment (PLAZA 5.0)

Identifier: 17.7.1.1.24
Parent bin: Protein biosynthesis > organelle machinery > mitochondrial ribosome > large ribosomal subunit proteome

Genes assigned to this bin (2):
- LOC110732406 (50S ribosomal protein L27-like)
- LOC110730310 (50S ribosomal protein L27-like)
